MapMan bin: Photosynthesis > photophosphorylation > photosystem II > photosynthetic acclimation > regulatory acetylation > lysine acetyltransferase (NSI)
Species: Glycine max
Database: MapMan bin assignment (PLAZA 5.0)
Identifier: 1.1.1.5.2.1
Parent bin: Photosynthesis > photophosphorylation > photosystem II > photosynthetic acclimation > regulatory acetylation

Genes assigned to this bin (2):
- Glyma.09G272400
- TAP1 (acetyltransferase TAP1)
